UDP-alpha-D-glucuronate biosynthesis in Listeria booriae

Class: Nucleotide-sugar biosynthesis. Proteins placed by automatic annotation (unreviewed entries).

Sub-pathway: UDP-alpha-D-glucuronate from UDP-alpha-D-glucose
Step 1 of 1: UDP-glucose 6-dehydrogenase (EC 1.1.1.22). Genes: EP57_16225 (A0A099VVN9), EP57_13570 (A0A099VZH7), EP57_04005 (A0A099WA39), EP57_03100 (A0A099WGT0)
  UDP-alpha-D-glucose + 2 NAD(+) + H2O = UDP-alpha-D-glucuronate + 2 NADH + 3 H(+) [RHEA:23596]
